Pathway: Aminobenzoate degradation - Algoriphagus halophilus
KEGG pathway ahap00627
Organism: Algoriphagus halophilus (Prokaryotes > Bacteria > Bacteroidota > Algoriphagus)
Projected from a reference pathway through KEGG orthologs, so not all of it need apply to this organism.
Only part of this genome's gene assignments is listed here.
Class: Metabolism > Xenobiotics biodegradation and metabolism

Reactions:
* Benzonitrile => Benzoate. Benzonitrile + 2 H2O <=> Benzoate + Ammonia (R05591, EC 3.5.5.1). Catalysed by nitrilase: V8V91_09575.
